Proline degradation in Candidatus Filomicrobium marinum strain Y

Genome GCF_000981545.1 (Alphaproteobacteria); 2 of 2 orthologous groups present.

- AdhE, Succinate-semialdehyde dehydrogenase (COG1012; EC 1.2.1.16): YBN1229_RS15135 (WP_280136713.1, 476 aa), YBN1229_RS15490 (WP_076605320.1, 483 aa), YBN1229_RS17000 (WP_046479386.1, 506 aa), YBN1229_RS18355 (WP_046479660.1, 499 aa)
  (1) succinate semialdehyde + NADP(+) + H2O = succinate + NADPH + 2 H(+). (2) succinate semialdehyde + NAD(+) + H2O = succinate + NADH + 2 H(+)
- PutA, Proline dehydrogenase (COG0506; EC 1.5.5.2): YBN1229_RS01480 (WP_082100955.1, 1067 aa)
  L-proline + a quinone = (S)-1-pyrroline-5-carboxylate + a quinol + H(+)
